Flowering under drought stress

Organism: Papaver somniferum
Source: Plant Reactome R-PSO-9928785

Inferred computationally, by protein orthology, from the curated rice pathway; names of forms and residue numbers follow that pathway's proteins.

Parent pathway: Responses to stimuli: abiotic stimuli and stresses
Child pathways:
- Severe drought
- Mild drought

Participating genes (sub-pathways included) (22): C5167_012175, C5167_016997, C5167_034972, LOC113275028, LOC113275698, LOC113275899, LOC113281911, LOC113284055, LOC113285354, LOC113300314, LOC113304621, LOC113307751, LOC113309211, LOC113310970, LOC113316039, LOC113321596, LOC113322926, LOC113335199, LOC113346656, LOC113346901, LOC113347261, LOC113356852